A KEGG organism pathway
Organism: Kushneria phosphatilytica (Prokaryotes > Bacteria > other Gammaproteobacteria > Kushneria)
Projected from a reference pathway through KEGG orthologs, so not all of it need apply to this organism.

## Reactions
  L-Glutamate => L-Glutamyl 5-phosphate. ATP + L-Glutamate <=> ADP + L-Glutamyl 5-phosphate (R00239, EC 2.7.2.11). Catalysed by glutamate 5-kinase: FY550_13755.
  L-Glutamyl 5-phosphate => L-Glutamate 5-semialdehyde. L-Glutamate 5-semialdehyde + Orthophosphate + NADP+ <=> L-Glutamyl 5-phosphate + NADPH + H+ (R03313, EC 1.2.1.41). Catalysed by glutamate-5-semialdehyde dehydrogenase: FY550_07080.

The pathway described above: Carbapenem biosynthesis - Kushneria phosphatilytica
KEGG pathway kuy00332
Class: Metabolism > Biosynthesis of other secondary metabolites
